Polycomb repressive complex - Petromyzon marinus (sea lamprey)
KEGG pathway pmrn03083
Organism: Petromyzon marinus (sea lamprey) (Eukaryotes > Animals > other Vertebrates > Jawless fishes)
Genes are placed on KEGG's reference pathway by orthology. The organism may not use every step.
Class: Genetic Information Processing > Chromosome

[Genes]
* SKP1 (116956843): S-phase kinase-associated protein 1 [K03094]
* CSNK2B (116955303): casein kinase II subunit beta [K03115]
* 116951439: CREB-binding protein-like isoform X1 [K04498; EC 2.3.1.48]
* 116956312: transcription factor Dp-1-like isoform X1 [K04683]
* 116941742: histone deacetylase 1 [K06067; EC 3.5.1.98]
* 116940359: ubiquitin-conjugating enzyme E2 D2 [K06689; EC 2.3.2.23]
* 116945000: ubiquitin-conjugating enzyme E2 D2 [K06689; EC 2.3.2.23]
* 116950938: ubiquitin-conjugating enzyme E2 D2-like isoform X1 [K06689; EC 2.3.2.23]
* BAP1 (116949476): ubiquitin carboxyl-terminal hydrolase BAP1 [K08588; EC 3.4.19.12]
* 116949706: forkhead box protein K2-like isoform X1 [K09404]
* OGT (116942981): UDP-N-acetylglucosamine--peptide N-acetylglucosaminyltransferase 110 kDa subunit isoform X1 [K09667; EC 2.4.1.255]
* 116950061: lysine-specific demethylase 2B-like isoform X1 [K10276; EC 1.14.11.27]
* RNF2 (116955304): E3 ubiquitin-protein ligase RING2 [K10695; EC 2.3.2.27]
* 116953038: histone-binding protein RBBP4 [K10752]
* EZH2 (116941022): histone-lysine N-methyltransferase EZH2 isoform X1 [K11430; EC 2.1.1.356]
* PCGF2 (116938870): polycomb complex protein BMI-1-B-like [K11459]
* SCMH1 (116955578): polycomb protein SCMH1 [K11461]
* EED (116953443): polycomb protein EED [K11462]
* SUZ12 (116949731): polycomb protein SUZ12 [K11463]
* 116952039: protein Jumonji [K11478]
* JARID2 (116954168): protein Jumonji [K11478]
* 116957284: PHD finger protein 1-like [K11485]
* PCGF3 (116940698): polycomb group RING finger protein 3 [K11488]
* PCGF5 (116940484): polycomb group RING finger protein 5 [K11489]
* DCAF7 (116948729): DDB1- and CUL4-associated factor 7 [K11805]
* USP7 (116946149): ubiquitin carboxyl-terminal hydrolase 7 isoform X1 [K11838; EC 3.4.19.12]
* 116955475: ubiquitin carboxyl-terminal hydrolase 16-like isoform X1 [K11844; EC 3.4.19.12]
* TEX10 (116938651): pre-rRNA-processing protein IPI1 [K14827]
* WDR5 (116957396): COMPASS component SWD3 [K14963]
* HCFC1 (116947526): host cell factor 1 [K14966]
* AEBP2 (116956501): zinc finger protein AEBP2 [K17452]
